Fluorobenzoate degradation - Euzebyella marina
KEGG pathway emar00364
Organism: Euzebyella marina (Prokaryotes > Bacteria > Bacteroidota > Euzebyella)
Derived from the reference map by orthology, which does not show that the pathway is active here.
Class: Metabolism > Xenobiotics biodegradation and metabolism

[Reactions]
* 5-Fluoromuconolactone => 2-Maleylacetate. 5-Fluoromuconolactone + H2O <=> 2-Maleylacetate + Hydrofluoric acid (R08120, EC 3.1.1.45). Catalysed by carboxymethylenebutenolidase: D1013_05805.
* 4-Fluoromuconolactone => 2-Maleylacetate. 4-Fluoromuconolactone + H2O <=> 2-Maleylacetate + Hydrofluoric acid (R08121, EC 3.1.1.45). Catalysed by carboxymethylenebutenolidase: D1013_05805.
